Yersinia kristensenii Y231

Carbohydrate-active enzymes of this genome, by CAZy family (locus or protein name [GenBank protein]).
Taxonomy ID: 28152
Lineage: cellular organisms; Bacteria; Pseudomonadati; Pseudomonadota; Gammaproteobacteria; Enterobacterales; Yersiniaceae; Yersinia
Glycoside Hydrolases (GH) in 38 proteins; GlycosylTransferases (GT) in 42 proteins; Polysaccharide Lyases (PL) in 6 proteins; Carbohydrate Esterases (CE) in 3 proteins; Carbohydrate-Binding Modules (CBM) in 8 proteins

GH1
  CH54_1237 [AJJ34039.1]
  CH54_3986 [AJJ34395.1]
  CH54_1540 [AJJ33968.1]
  CH54_3874 [AJJ37517.1]
GH2
  CH54_825 [AJJ36156.1]
GH3
  CH54_3098 [AJJ34236.1]
  CH54_98 [AJJ34934.1]
GH4
  CH54_2291 [AJJ34827.1]
  CH54_3624 [AJJ35599.1]
GH5
  CH54_3304 [AJJ35271.1]
GH8
  CH54_2406 [AJJ36314.1]
GH13
  CH54_733 [AJJ34148.1]
  CH54_2482 [AJJ36999.1]
  CH54_3002 (TreC) [AJJ36423.1]
GH19
  CH54_3266 [AJJ37858.1]
  CH54_3273 [AJJ35140.1]
GH20
  CH54_1179 [AJJ34487.1]
GH23
  CH54_1485 [AJJ34568.1]
  CH54_3359 [AJJ34229.1]
  CH54_1855 [AJJ37475.1]
  CH54_242 [AJJ36705.1]
GH23+CBM50+CBM50
  CH54_1589 [AJJ36574.1]
GH24
  CH54_3806 [AJJ34075.1]
GH31
  CH54_3446 [AJJ34125.1]
GH73
  CH54_788 (FlgJ) [AJJ36678.1]
GH77
  CH54_2334 (MalQ) [AJJ37192.1]
GH102
  CH54_3501 [AJJ35873.1]
GH103
  CH54_597 [AJJ33971.1]
  CH54_1250 (MltB) [AJJ35760.1]
GH171
  CH54_3100 [AJJ34232.1]
GH186
  CH54_50 [AJJ36964.1]
GHnc
  CH54_82 [AJJ35619.1]
GT2
  CH54_2408 (BcsA) [AJJ34499.1]
  CH54_51 [AJJ34088.1]
  CH54_265 [AJJ34168.1]
  CH54_737 (fragment) [AJJ37078.1]
  CH54_3735 [AJJ37513.1]
  CH54_2650 [AJJ37709.1]
  CH54_694 (PgaC) [AJJ37855.1]
  CH54_3734 [AJJ36425.1]
  CH54_2353 [AJJ37110.1]
  CH54_2272 (fragment) [AJJ37288.1]
GT4
  CH54_3737 [AJJ34188.1]
  CH54_3608 [AJJ37834.1]
  CH54_3740 [AJJ35642.1]
  CH54_3736 [AJJ35083.1]
  CH54_3604 [AJJ35333.1]
  CH54_1890 [AJJ37885.1]
  CH54_3609 [AJJ36762.1]
GT5
  CH54_2344 (GlgA) [AJJ36232.1]
GT9
  CH54_2652 (WaaC) [AJJ36319.1]
  CH54_2274 [AJJ36589.1]
  CH54_2653 (WaaF) [AJJ36475.1]
  CH54_1900 (RfaQ) [AJJ37776.1]
GT19
  CH54_3533 (LpxB) [AJJ34519.1]
GT26
  CH54_2761 [AJJ36249.1]
GT28
  CH54_1779 (MurG) [AJJ36272.1]
GT30
  CH54_2651 [AJJ37105.1]
GT35
  CH54_2343 (GlgP) [AJJ36610.1]
  CH54_2335 (GlgP) [AJJ36562.1]
GT51
  CH54_1455 (PbpC) [AJJ34308.1]
  CH54_2312 [AJJ34116.1]
  CH54_1724 (MrcB) [AJJ37219.1]
  CH54_3039 (MtgA) [AJJ36865.1]
GT56
  CH54_2759 [AJJ37617.1]
GT83
  CH54_268 [AJJ34576.1]
GT84+GH189+GH94
  CH54_3626 [AJJ36370.1]
GT119
  CH54_1780 (FtsW) [AJJ33982.1]
  CH54_1215 (MrdB) [AJJ35439.1]
GT120
  CH54_2760 [AJJ34946.1]
GT121
  CH54_1899 [AJJ34963.1]
  CH54_121 [AJJ37800.1]
GT122
  CH54_3606 [AJJ37810.1]
GTnc
  CH54_3605 [AJJ36831.1]
PL2
  CH54_231 [AJJ37180.1]
  CH54_2402 [AJJ36047.1]
PL17
  CH54_1963 [AJJ34865.1]
PL22
  CH54_221 [AJJ34757.1]
PL38
  CH54_1957 [AJJ37464.1]
  CH54_1962 [AJJ34112.1]
CE4+GH153
  CH54_695 (PgaB) [AJJ37635.1]
CE9
  CH54_1185 (NagA) [AJJ33949.1]
CE11
  CH54_1773 (LpxC) [AJJ34725.1]
CBM34+GH13
  CH54_3648 [AJJ36007.1]
CBM48+GH13
  CH54_2346 (GlgX) [AJJ37127.1]
  CH54_2347 (GlgB) [AJJ35049.1]
CBM50
  CH54_665 [AJJ34690.1]
  CH54_616 [AJJ35287.1]
  CH54_1681 [AJJ36391.1]
CBM50+CBM50
  CH54_2041 [AJJ36220.1]